# Peroxisome - Tsukamurella paurometabola
KEGG pathway tpr04146
Organism: Tsukamurella paurometabola (Prokaryotes > Bacteria > Actinomycetota > Tsukamurella)
Projected from a reference pathway through KEGG orthologs, so not all of it need apply to this organism.
Class: Cellular Processes > Transport and catabolism

[Genes]
  Tpau_2261: isocitrate dehydrogenase, NADP-dependent [K00031; EC 1.1.1.42]
  Tpau_0678: acyl-CoA oxidase domain protein [K00232; EC 1.3.3.6]
  Tpau_3499: D-amino-acid oxidase [K00273; EC 1.4.3.3]
  Tpau_1958: Alkylglycerone-phosphate synthase [K00803; EC 2.5.1.26]
  Tpau_3441: L-carnitine dehydratase/bile acid-inducible protein F [K01796; EC 5.1.99.4]
  Tpau_1304: AMP-dependent synthetase and ligase [K01897; EC 6.2.1.3]
  Tpau_1864: AMP-dependent synthetase and ligase [K01897; EC 6.2.1.3]
  Tpau_2680: AMP-dependent synthetase and ligase [K01897; EC 6.2.1.3]
  Tpau_2858: AMP-dependent synthetase and ligase [K01897; EC 6.2.1.3]
  Tpau_3969: AMP-dependent synthetase and ligase [K01897; EC 6.2.1.3]
  Tpau_3050: NUDIX hydrolase [K03426; EC 3.6.1.22]
  Tpau_0449: Catalase [K03781; EC 1.11.1.6]
  Tpau_0126: Superoxide dismutase [K04564; EC 1.15.1.1]
  Tpau_3728: superoxide dismutase copper/zinc binding protein [K04565; EC 1.15.1.1]
